Poly-(R)-3-hydroxybutanoate biosynthesis in Thiocapsa rosea

Class: Biopolymer metabolism. Proteins placed by automatic annotation (unreviewed entries).

Other members. Genes: BDD21_1548 (A0A495V436), BDD21_1549 (A0A495V451)
